Pathway: Histidine metabolism - Flavobacterium album
KEGG pathway falb00340
Organism: Flavobacterium album (Prokaryotes > Bacteria > Bacteroidota > Flavobacterium)
Projected from a reference pathway through KEGG orthologs, so not all of it need apply to this organism.
Class: Metabolism > Amino acid metabolism

Histidine degradation, histidine => N-formiminoglutamate => glutamate (module M00045, complete in this genome)
1. L-Histidine => Urocanate. L-Histidine <=> Urocanate + Ammonia (R01168, EC 4.3.1.3). Catalysed by histidine ammonia-lyase: hutH (HYN59_10190).
2. Urocanate => 4-Imidazolone-5-propanoate. 4-Imidazolone-5-propanoate <=> Urocanate + H2O (R02914, EC 4.2.1.49). Catalysed by urocanate hydratase: HYN59_08095.
3. 4-Imidazolone-5-propanoate => N-Formimino-L-glutamate. 4-Imidazolone-5-propanoate + H2O <=> N-Formimino-L-glutamate (R02288, EC 3.5.2.7). Catalysed by imidazolonepropionase: HYN59_10640.
4. N-Formimino-L-glutamate => N-Formyl-L-glutamate. Reaction R02286. No gene is listed for this step.
5. N-Formyl-L-glutamate => L-Glutamate. Reaction R00525. No gene is listed for this step.
- Alternative to steps 4-5: N-Formimino-L-glutamate => L-Glutamate. N-Formimino-L-glutamate + H2O <=> L-Glutamate + Formamide (R02285, EC 3.5.3.8). Catalysed by formiminoglutamase: HYN59_10630.

Further reactions
- L-Histidine => Hercynine. L-Histidine + 3 S-Adenosyl-L-methionine + H+ <=> Hercynine + 3 S-Adenosyl-L-homocysteine (R01169, EC 2.1.1.44). Catalysed by L-histidine Nalpha-methyltransferase: egtD (HYN59_04110).

Compounds on the reference map, across all species
L-Glutamate; 2-Oxoglutarate; L-Aspartate; 5-Phospho-alpha-D-ribose 1-diphosphate; L-Histidine; Carnosine; Histamine; N-Formimino-L-glutamate; Urocanate; L-Histidinol; N-Formyl-L-aspartate; N-Formyl-L-glutamate; L-Histidinol phosphate; N(pi)-Methyl-L-histidine; beta-Alanyl-N(pi)-methyl-L-histidine; 3-(Imidazol-4-yl)-2-oxopropyl phosphate; L-Histidinal; 1-(5-Phospho-D-ribosyl)-ATP; Phosphoribosyl-AMP; Imidazole-4-acetate; Imidazol-5-yl-pyruvate; N-Formimino-L-aspartate; 4-Imidazolone-5-propanoate; 1-(5-Phosphoribosyl)imidazole-4-acetate; D-erythro-1-(Imidazol-4-yl)glycerol 3-phosphate; 1-(5'-Phosphoribosyl)-5-amino-4-imidazolecarboxamide; 5-(5-Phospho-D-ribosylaminoformimino)-1-(5-phosphoribosyl)-imidazole-4-carboxamide; N-(5'-Phospho-D-1'-ribulosylformimino)-5-amino-1-(5''-phospho-D-ribosyl)-4-imidazolecarboxamide; N-Methylhistamine; Imidazole-4-acetaldehyde; (1-Ribosylimidazole)-4-acetate; 4-Imidazolone-5-acetate; 4-(beta-Acetylaminoethyl)imidazole; Hydantoin-5-propionate; Imidazole lactate; Ergothioneine; Thiourocanic acid; 4-Oxoglutaramate; Hercynine; Methylimidazole acetaldehyde; Methylimidazoleacetic acid; N-Carbamyl-L-glutamate; Isoglutamine; Formylisoglutamine; Dihydrourocanate; S-(Hercyn-2-yl)-L-cysteine S-oxide; gamma-L-Glutamyl-S-(hercyn-2-yl)-L-cysteine S-oxide

Modules complete in this genome
- Histidine degradation, histidine => N-formiminoglutamate => glutamate (M00045)

Related pathways
- Pentose phosphate pathway; Purine metabolism; Alanine, aspartate and glutamate metabolism
